EMBL GEMs Porphyrobacter neustonensis DSM 9434: Threonine and Lysine Metabolism
Organism: Porphyrobacter neustonensis DSM 9434
13 reactions and 14 genes.
The model file names no subsystems; reactions are grouped by the subsystem or pathway that their identifiers have in BiGG, VMH, KEGG or MetaCyc, so a group may be only a fragment of its pathway.

1. Aspartate kinase (ASPK), EC 2.7.2.4
   L-Aspartate + ATP <-> 4-Phospho-L-aspartate + ADP  (cytosol)
   Genes: WP_068349658.1

2. Aspartate-semialdehyde dehydrogenase (ASAD), EC 1.2.1.11
   L-Aspartate 4-semialdehyde + NADP+ + Phosphate <-> 4-Phospho-L-aspartate + H+ + NADPH  (cytosol)
   Genes: WP_068352627.1

3. L-allo-threonine dehydrogenase (ATHRDHr), EC 1.1.1.381
   L-Allo-threonine + NADP+ <-> L-2-Amino-3-oxobutanoate + H+ + NADPH  (cytosol)
   Genes: WP_068349937.1

4. Homoserine dehydrogenase (NADPH) (HSDy), EC 1.1.1.3
   L-Homoserine + NADP+ <-> L-Aspartate 4-semialdehyde + H+ + NADPH  (cytosol)
   Genes: WP_068349736.1

5. Dihydrodipicolinate synthase (DHDPS)
   L-Aspartate 4-semialdehyde + Pyruvate -> 2,3-Dihydrodipicolinate + H+ + 2 H2O  (cytosol)
   Genes: WP_068352755.1

6. Dihydrodipicolinate reductase (NADPH) (DHDPRy), EC 1.3.1.26
   2,3-Dihydrodipicolinate + H+ + NADPH -> NADP+ + 2,3,4,5-Tetrahydrodipicolinate  (cytosol)
   Genes: WP_068349466.1

7. Tetrahydrodipicolinate succinylase (THDPS), EC 2.3.1.117
   H2O + Succinyl-CoA + 2,3,4,5-Tetrahydrodipicolinate -> CoA + N-Succinyl-2-L-amino-6-oxoheptanedioate  (cytosol)
   Genes: WP_068350768.1

8. Succinyldiaminopimelate transaminase (SDPTA), EC 2.6.1.17
   2-Oxoglutarate + N-Succinyl-LL-2,6-diaminoheptanedioate <-> L-Glutamate + N-Succinyl-2-L-amino-6-oxoheptanedioate  (cytosol)
   Genes: WP_068349919.1

9. Homoserine kinase (HSK), EC 2.7.1.39
   ATP + L-Homoserine -> ADP + H+ + O-Phospho-L-homoserine  (cytosol)
   Genes: WP_068350915.1

10. Threonine synthase (THRS), EC 4.2.3.1
   H2O + O-Phospho-L-homoserine -> Phosphate + L-Threonine  (cytosol)
   Genes: WP_068351294.1

11. Succinyl-diaminopimelate desuccinylase (SDPDS), EC 3.5.1.18
   H2O + N-Succinyl-LL-2,6-diaminoheptanedioate -> LL-2,6-Diaminoheptanedioate + Succinate  (cytosol)
   Genes: WP_068349477.1

12. Diaminopimelate epimerase (DAPE), EC 5.1.1.7
   LL-2,6-Diaminoheptanedioate <-> Meso-2,6-Diaminoheptanedioate  (cytosol)
   Genes: WP_082925527.1

13. Diaminopimelate decarboxylase (DAPDC), EC 4.1.1.20
   Meso-2,6-Diaminoheptanedioate + H+ -> CO2 + L-Lysine  (cytosol)
   Genes: WP_068351079.1 or WP_068352450.1